A KEGG organism pathway
Organism: Spiribacter salinus (Prokaryotes > Bacteria > other Gammaproteobacteria > Spiribacter)
Projected from a reference pathway through KEGG orthologs, so not all of it need apply to this organism.

Genes
  SPISAL_03345: peptidylprolyl isomerase [K03767; EC 5.2.1.8]

Name of this pathway: Viral life cycle - HIV-1 - Spiribacter salinus
KEGG pathway ssal03250
Class: Genetic Information Processing > Information processing in viruses
